Lipoprotein biosynthesis (diacylglyceryl transfer) in Pseudomonas orientalis

Class: Protein modification. Proteins placed by automatic annotation (unreviewed entries).

Member: phosphatidylglycerol--prolipoprotein diacylglyceryl transferase (EC 2.5.1.145). Genes: lgt (SAMN04490197_3409, A0A0R2ZX00)
  L-cysteinyl-[prolipoprotein] + a 1,2-diacyl-sn-glycero-3-phospho-(1'-sn-glycerol) = an S-1,2-diacyl-sn-glyceryl-L-cysteinyl-[prolipoprotein] + sn-glycerol 1-phosphate + H(+) [RHEA:56712]
